Organism: Bifidobacterium apousia. Proteins placed by automatic annotation (unreviewed entries).

Sub-pathway: D-fructose 6-phosphate from N-acetylneuraminate
Step 5 of 5: glucosamine-6-phosphate deaminase (EC 3.5.99.6). Genes: nagB (FPK30_06900, A0A556R1R5)
  alpha-D-glucosamine 6-phosphate + H2O = beta-D-fructose 6-phosphate + NH4(+) [RHEA:12172]

Pathway: N-acetylneuraminate degradation (amino-sugar metabolism) in Bifidobacterium apousia.
